AGORA2 Candidatus Saccharimonas aalborgensis: Thiamine metabolism
Organism: Candidatus Saccharimonas aalborgensis
4 reactions and 1 gene.

- Glycine + H2O + O2 → glyoxylate + Hydrogen peroxide + Ammonium in the cytosol. Glycine oxidase (EC 1.4.3.19, 1.4.3.3), no gene assigned.
- ATP + L-cysteine + 1-deoxy-D-xylulose 5-phosphate + L-tyrosine → 4-Hydroxy-benzyl alcohol + 4-Methyl-5-(2-phosphoethyl)-thiazole + L-alanine + AMP + CO2 + H2O + H+ + Diphosphate in the cytosol. thiazole phosphate synthesis, encoded by unknown genes and Candidatus_Saccharimonas_aalborgensis.RAST.CDS.269. MetaNetX MNXR69971.
- 2 H2O + Thiamine diphosphate → H+ + 2 phosphate + Thiamin in the cytosol. thiamin diphosphatase (EC 3.1.3.2), no gene assigned. MetaNetX MNXR69964.
- ATP + Thiamin → AMP + H+ + Thiamine diphosphate in the cytosol. Thiamin Pyrophosphokinase (Ec 2.7.6.2), no gene assigned. KEGG R00619; MetaNetX MNXR104886.